Organism: Occultella aeris. Proteins placed by automatic annotation (unreviewed entries).

Member: cytochrome-c oxidase (EC 7.1.1.9). Genes: ctaD (HALOF300_05068, A0A7M4DSC0)
  4 Fe(II)-[cytochrome c] + O2 + 8 H(+)(in) = 4 Fe(III)-[cytochrome c] + 2 H2O + 4 H(+)(out) [RHEA:11436]

Pathway: oxidative phosphorylation (energy metabolism) in Occultella aeris.
